A KEGG organism pathway
Organism: Enterococcus dispar (Prokaryotes > Bacteria > Bacilli > Enterococcus)
Genes are placed on KEGG's reference pathway by orthology. The organism may not use every step.

Genes
* mvk (PML78_10000): mevalonate kinase [K00869; EC 2.7.1.36]
* icd (PML78_03210): NADP-dependent isocitrate dehydrogenase [K00031; EC 1.1.1.42]
* PML78_02755: superoxide dismutase [K04564; EC 1.15.1.1]

The pathway described above: Peroxisome - Enterococcus dispar
KEGG pathway eds04146
Class: Cellular Processes > Transport and catabolism
